Organism: Thiopseudomonas alkaliphila B4199, genome GCF_001267175.1 (Gammaproteobacteria); 12 of 16 orthologous groups of one pathway present.

- RsmA, 16S rRNA A1518 and A1519 N6-dimethyltransferase RsmA/KsgA/DIM1 (COG0030; EC 2.1.1.182): AKN87_RS01165 (WP_053101669.1, 268 aa)
  adenosine(1518)/adenosine(1519) in 16S rRNA + 4 S-adenosyl-L-methionine = N(6)-dimethyladenosine(1518)/N(6)-dimethyladenosine(1519) in 16S rRNA + 4 S-adenosyl-L-homocysteine + 4 H(+)
- RsmB, 16S rRNA C967 or C1407 C5-methylase, RsmB/RsmF family (COG0144; EC 2.1.1.176): AKN87_RS08315 (WP_053103130.1, 433 aa)
  cytidine(967) in 16S rRNA + S-adenosyl-L-methionine = 5-methylcytidine(967) in 16S rRNA + S-adenosyl-L-homocysteine + H(+)
- RsmC, 16S rRNA G1207 or 23S rRNA G1835 methylase RsmC/RlmG (COG2813; EC 2.1.1.172;EC 2.1.1.174): AKN87_RS06110 (WP_053102812.1, 338 aa)
  guanosine(1207) in 16S rRNA + S-adenosyl-L-methionine = N(2)-methylguanosine(1207) in 16S rRNA + S-adenosyl-L-homocysteine + H(+); guanosine(1835) in 23S rRNA + S-adenosyl-L-methionine = N(2)-methylguanosine(1835) in 23S rRNA + S-adenosyl-L-homocysteine + H(+)
- RsmD, 16S rRNA G966 N2-methylase RsmD (COG0742; EC 2.1.1.171): AKN87_RS08635 (WP_053103169.1, 208 aa)
  guanosine(966) in 16S rRNA + S-adenosyl-L-methionine = N(2)-methylguanosine(966) in 16S rRNA + S-adenosyl-L-homocysteine + H(+)
- RsmE, 16S rRNA U1498 N3-methylase RsmE (COG1385; EC 2.1.1.193): AKN87_RS06045 (WP_053100283.1, 235 aa), AKN87_RS07680 (WP_053103032.1, 239 aa)
  uridine(1498) in 16S rRNA + S-adenosyl-L-methionine = N(3)-methyluridine(1498) in 16S rRNA + S-adenosyl-L-homocysteine + H(+)
- RsmG, 16S rRNA G527 N7-methylase RsmG (COG0357; EC 2.1.1.170): AKN87_RS08835 (WP_053100772.1, 217 aa)
  guanosine(527) in 16S rRNA + S-adenosyl-L-methionine = N(7)-methylguanosine(527) in 16S rRNA + S-adenosyl-L-homocysteine
- RmsH, 16S rRNA C1402 N4-methylase RsmH (COG0275; EC 2.1.1.199): AKN87_RS00305 (WP_096334870.1, 312 aa)
  cytidine(1402) in 16S rRNA + S-adenosyl-L-methionine = N(4)-methylcytidine(1402) in 16S rRNA + S-adenosyl-L-homocysteine + H(+)
- RsmI, 16S rRNA C1402 (ribose-2'-O) methylase RsmI (COG0313; EC 2.1.1.198): AKN87_RS11890 (WP_231692606.1, 288 aa)
  cytidine(1402) in 16S rRNA + S-adenosyl-L-methionine = 2'-O-methylcytidine(1402) in 16S rRNA + S-adenosyl-L-homocysteine + H(+)
- RimM, 16S rRNA maturation factor RimM (COG0806): AKN87_RS11845 (WP_053103565.1, 177 aa)
- RsuA, 16S rRNA U516 or 23S rRNA U2605 pseudouridylate synthase RsuA (COG1187; EC 5.4.99.19): AKN87_RS01285 (WP_231692576.1, 181 aa), AKN87_RS02435 (WP_080995480.1, 377 aa)
  uridine(516) in 16S rRNA = pseudouridine(516) in 16S rRNA
- YbeY, 16S rRNA maturation RNase YbeY (COG0319): AKN87_RS05750 (WP_053102770.1, 159 aa)
- RlmE, 16S rRNA U1369 methylase RlmE/FtsJ (COG0293): AKN87_RS11575 (WP_053101351.1, 207 aa)
Not found in this genome: IMP4 (COG2136), Nop10 (COG2260), Tsr3 (COG2042), GAR1 (COG3277)

Pathway or system: 16S rRNA modification.
